A KEGG organism pathway
Organism: Flavobacterium azooxidireducens (Prokaryotes > Bacteria > Bacteroidota > Flavobacterium)
Derived from the reference map by orthology, which does not show that the pathway is active here.

[Reactions]
  L-Aspartate => 4-Phospho-L-aspartate. ATP + L-Aspartate <=> ADP + 4-Phospho-L-aspartate (R00480, EC 2.7.2.4). Catalysed by aspartate kinase: M0M57_07860; bifunctional aspartokinase / homoserine dehydrogenase 1: M0M57_09410, thrA (M0M57_14810).
  Pyruvate + L-Aspartate 4-semialdehyde => (2S,4S)-4-Hydroxy-2,3,4,5-tetrahydrodipicolinate. L-Aspartate 4-semialdehyde + Pyruvate <=> (2S,4S)-4-Hydroxy-2,3,4,5-tetrahydrodipicolinate + H2O (R10147, EC 4.3.3.7). Catalysed by 4-hydroxy-tetrahydrodipicolinate synthase: dapA (M0M57_00720).
  (2S,4S)-4-Hydroxy-2,3,4,5-tetrahydrodipicolinate => 2,3,4,5-Tetrahydrodipicolinate. 2,3,4,5-Tetrahydrodipicolinate + NAD+ + H2O <=> (2S,4S)-4-Hydroxy-2,3,4,5-tetrahydrodipicolinate + NADH + H+ (R04198, EC 1.17.1.8). Catalysed by 4-hydroxy-tetrahydrodipicolinate reductase: dapB (M0M57_10985).
  (2S,4S)-4-Hydroxy-2,3,4,5-tetrahydrodipicolinate => 2,3,4,5-Tetrahydrodipicolinate. 2,3,4,5-Tetrahydrodipicolinate + NADP+ + H2O <=> (2S,4S)-4-Hydroxy-2,3,4,5-tetrahydrodipicolinate + NADPH + H+ (R04199, EC 1.17.1.8). Catalysed by 4-hydroxy-tetrahydrodipicolinate reductase: dapB.

[Other genes on the map]
  M0M57_07700: aspartate-semialdehyde dehydrogenase [K00133; EC 1.2.1.11]

Name of this pathway: Monobactam biosynthesis - Flavobacterium azooxidireducens
KEGG pathway faz00261
Class: Metabolism > Biosynthesis of other secondary metabolites
